One subsystem of EMBL GEMs Burkholderia gladioli ATCC 10248, a genome-scale metabolic model of Burkholderia gladioli ATCC 10248: 3 reactions and 5 genes.
The model file names no subsystems; reactions are grouped by the subsystem or pathway that their identifiers have in BiGG, VMH, KEGG or MetaCyc, so a group may be only a fragment of its pathway.

- Nicotinamide adenine dinucleotide + R Acetoin → H+ + Nicotinamide adenine dinucleotide - reduced + Diacetyl in the cytosol. Acetoin dehydrogenase (EC 1.1.1.303), encoded by WP_036053013.1.
- Nicotinamide adenine dinucleotide phosphate + R Acetoin → H+ + Nicotinamide adenine dinucleotide phosphate - reduced + Diacetyl in the cytosol. Acetoin dehydrogenase, encoded by WP_036053013.1.
- CO2 + H2O ⇌ H+ + Bicarbonate in the cytosol. HCO3 equilibration reaction (EC 4.2.1.1), encoded by JKG63_RS06210 [WP_013697304_1] or can [WP_036048991_1] or WP_036049856.1 or JKG63_RS23125 [WP_036056045_1] (can also be spontaneous).

Subsystem: Butanoate metabolism